Pathway: Peptidoglycan biosynthesis - Mycobacteroides saopaulense
KEGG pathway msao00550
Organism: Mycobacteroides saopaulense (Prokaryotes > Bacteria > Actinomycetota > Mycobacteroides)
Derived from the reference map by orthology, which does not show that the pathway is active here.
Class: Metabolism > Glycan biosynthesis and metabolism

Reactions:
* UDP-N-acetyl-alpha-D-glucosamine => UDP-N-acetyl-3-(1-carboxyvinyl)-D-glucosamine. Phosphoenolpyruvate + UDP-N-acetyl-alpha-D-glucosamine <=> UDP-N-acetyl-3-(1-carboxyvinyl)-D-glucosamine + Orthophosphate (R00660, EC 2.5.1.7). Catalysed by UDP-N-acetylglucosamine 1-carboxyvinyltransferase: MYCSP_06450.
* UDP-N-acetyl-3-(1-carboxyvinyl)-D-glucosamine => UDP-N-acetylmuramate. UDP-N-acetylmuramate + NAD+ <=> UDP-N-acetyl-3-(1-carboxyvinyl)-D-glucosamine + NADH + H+ (R03191, EC 1.3.1.98). Catalysed by UDP-N-acetylmuramate dehydrogenase: murB (MYCSP_18955).
* UDP-N-acetylmuramate => UDP-N-acetylmuramoyl-L-alanine. ATP + UDP-N-acetylmuramate + L-Alanine <=> ADP + Orthophosphate + UDP-N-acetylmuramoyl-L-alanine (R03193, EC 6.3.2.8). Catalysed by UDP-N-acetylmuramate--alanine ligase: MYCSP_08825.
* UDP-N-acetylmuramoyl-L-alanine => UDP-N-acetylmuramoyl-L-alanyl-D-glutamate. ATP + UDP-N-acetylmuramoyl-L-alanine + D-Glutamate <=> ADP + Orthophosphate + UDP-N-acetylmuramoyl-L-alanyl-D-glutamate (R02783, EC 6.3.2.9). Catalysed by UDP-N-acetylmuramoylalanine--D-glutamate ligase: murD (MYCSP_08810).
* UDP-N-acetylmuramoyl-L-alanyl-gamma-D-glutamyl-L-lysine + D-Alanyl-D-alanine => UDPMurNAc(oyl-L-Ala-D-gamma-Glu-L-Lys-D-Ala-D-Ala). ATP + UDP-N-acetylmuramoyl-L-alanyl-gamma-D-glutamyl-L-lysine + D-Alanyl-D-alanine <=> ADP + Orthophosphate + UDPMurNAc(oyl-L-Ala-D-gamma-Glu-L-Lys-D-Ala-D-Ala) (R04573, EC 6.3.2.10). Catalysed by UDP-N-acetylmuramoyl-tripeptide--D-alanyl-D-alanine ligase: MYCSP_08800.
* UDPMurNAc(oyl-L-Ala-D-gamma-Glu-L-Lys-D-Ala-D-Ala) + di-trans,poly-cis-Undecaprenyl phosphate => MurAc(oyl-L-Ala-D-gamma-Glu-L-Lys-D-Ala-D-Ala)-diphospho-undecaprenol. UDPMurNAc(oyl-L-Ala-D-gamma-Glu-L-Lys-D-Ala-D-Ala) + di-trans,poly-cis-Undecaprenyl phosphate <=> UMP + MurAc(oyl-L-Ala-D-gamma-Glu-L-Lys-D-Ala-D-Ala)-diphospho-undecaprenol (R05629, EC 2.7.8.13). Catalysed by phospho-N-acetylmuramoyl-pentapeptide-transferase: MYCSP_08805.
* MurAc(oyl-L-Ala-D-gamma-Glu-L-Lys-D-Ala-D-Ala)-diphospho-undecaprenol => Undecaprenyl-diphospho-N-acetylmuramoyl-(N-acetylglucosamine)-L-alanyl-gamma-D-glutamyl-L-lysyl-D-alanyl-D-alanine. MurAc(oyl-L-Ala-D-gamma-Glu-L-Lys-D-Ala-D-Ala)-diphospho-undecaprenol + UDP-N-acetyl-alpha-D-glucosamine <=> Undecaprenyl-diphospho-N-acetylmuramoyl-(N-acetylglucosamine)-L-alanyl-gamma-D-glutamyl-L-lysyl-D-alanyl-D-alanine + UDP (R05662, EC 2.4.1.227). Catalysed by UDP-N-acetylglucosamine--N-acetylmuramyl-(pentapeptide) pyrophosphoryl-undecaprenol N-acetylglucosamine transferase: MYCSP_08820.
* Undecaprenyl-diphospho-N-acetylmuramoyl-(N-acetylglucosamine)-L-alanyl-gamma-D-glutamyl-L-lysyl-D-alanyl-D-alanine => Undecaprenyl-diphospho-N-acetylmuramoyl-(N-acetylglucosamine)-L-alanyl-D-isoglutaminyl-L-lysyl-D-alanyl-D-alanine. ATP + Undecaprenyl-diphospho-N-acetylmuramoyl-(N-acetylglucosamine)-L-alanyl-gamma-D-glutamyl-L-lysyl-D-alanyl-D-alanine + Ammonia <=> ADP + Orthophosphate + Undecaprenyl-diphospho-N-acetylmuramoyl-(N-acetylglucosamine)-L-alanyl-D-isoglutaminyl-L-lysyl-D-alanyl-D-alanine (R05030, EC 6.3.5.13). Catalysed by lipid II isoglutaminyl synthase (glutamine-hydrolysing): MYCSP_01390; lipid II isoglutaminyl synthase (glutamine-hydrolysing): MYCSP_01395.
* UDP-N-acetylmuramoyl-L-alanyl-D-glutamate => UDP-N-acetylmuramoyl-L-alanyl-gamma-D-glutamyl-meso-2,6-diaminopimelate. ATP + UDP-N-acetylmuramoyl-L-alanyl-D-glutamate + meso-2,6-Diaminoheptanedioate <=> ADP + Orthophosphate + UDP-N-acetylmuramoyl-L-alanyl-gamma-D-glutamyl-meso-2,6-diaminopimelate (R02788, EC 6.3.2.13). Catalysed by UDP-N-acetylmuramoyl-L-alanyl-D-glutamate--2,6-diaminopimelate ligase: MYCSP_08795.
* UDP-N-acetylmuramoyl-L-alanyl-gamma-D-glutamyl-meso-2,6-diaminopimelate + D-Alanyl-D-alanine => UDP-N-acetylmuramoyl-L-alanyl-D-glutamyl-6-carboxy-L-lysyl-D-alanyl-D-alanine. ATP + UDP-N-acetylmuramoyl-L-alanyl-gamma-D-glutamyl-meso-2,6-diaminopimelate + D-Alanyl-D-alanine <=> ADP + Orthophosphate + UDP-N-acetylmuramoyl-L-alanyl-D-glutamyl-6-carboxy-L-lysyl-D-alanyl-D-alanine (R04617, EC 6.3.2.10). Catalysed by UDP-N-acetylmuramoyl-tripeptide--D-alanyl-D-alanine ligase: MYCSP_08800.
* UDP-N-acetylmuramoyl-L-alanyl-D-glutamyl-6-carboxy-L-lysyl-D-alanyl-D-alanine + di-trans,poly-cis-Undecaprenyl phosphate => Undecaprenyl-diphospho-N-acetylmuramoyl-L-alanyl-D-glutamyl-meso-2,6-diaminopimeloyl-D-alanyl-D-alanine. UDP-N-acetylmuramoyl-L-alanyl-D-glutamyl-6-carboxy-L-lysyl-D-alanyl-D-alanine + di-trans,poly-cis-Undecaprenyl phosphate <=> UMP + Undecaprenyl-diphospho-N-acetylmuramoyl-L-alanyl-D-glutamyl-meso-2,6-diaminopimeloyl-D-alanyl-D-alanine (R05630, EC 2.7.8.13). Catalysed by phospho-N-acetylmuramoyl-pentapeptide-transferase: MYCSP_08805.
* Undecaprenyl-diphospho-N-acetylmuramoyl-L-alanyl-D-glutamyl-meso-2,6-diaminopimeloyl-D-alanyl-D-alanine => Undecaprenyl-diphospho-N-acetylmuramoyl-(N-acetylglucosamine)-L-alanyl-D-glutamyl-meso-2,6-diaminopimeloyl-D-alanyl-D-alanine. Undecaprenyl-diphospho-N-acetylmuramoyl-L-alanyl-D-glutamyl-meso-2,6-diaminopimeloyl-D-alanyl-D-alanine + UDP-N-acetyl-alpha-D-glucosamine <=> Undecaprenyl-diphospho-N-acetylmuramoyl-(N-acetylglucosamine)-L-alanyl-D-glutamyl-meso-2,6-diaminopimeloyl-D-alanyl-D-alanine + UDP (R05032, EC 2.4.1.227). Catalysed by UDP-N-acetylglucosamine--N-acetylmuramyl-(pentapeptide) pyrophosphoryl-undecaprenol N-acetylglucosamine transferase: MYCSP_08820.
* UDP-N-acetyl-3-(1-carboxyvinyl)-D-glucosamine => UDP-N-acetylmuramate. UDP-N-acetylmuramate + NADP+ <=> UDP-N-acetyl-3-(1-carboxyvinyl)-D-glucosamine + NADPH + H+ (R03192, EC 1.3.1.98). Catalysed by UDP-N-acetylmuramate dehydrogenase: murB.
* D-Alanine <=> D-Alanyl-D-alanine. ATP + 2 D-Alanine <=> ADP + Orthophosphate + D-Alanyl-D-alanine (R01150, EC 6.3.2.4). Catalysed by D-alanine-D-alanine ligase: MYCSP_14970.
* di-trans,poly-cis-Undecaprenyl diphosphate => di-trans,poly-cis-Undecaprenyl phosphate. di-trans,poly-cis-Undecaprenyl diphosphate + H2O <=> di-trans,poly-cis-Undecaprenyl phosphate + Orthophosphate (R05627, EC 3.6.1.27). Catalysed by undecaprenyl-diphosphatase: MYCSP_08940.

Other genes on the map:
* MYCSP_08790: cell division protein FtsI [K03587; EC 3.4.16.4]
* MYCSP_00190: penicillin-binding protein [K05364]
* MYCSP_14730: D-alanyl-D-alanine carboxypeptidase [K07258; EC 3.4.16.4]
* MYCSP_16975: penicillin-binding protein [K07258; EC 3.4.16.4]
* MYCSP_02180: D-alanyl-D-alanine carboxypeptidase [K07259; EC 3.4.16.4, 3.4.21.-]
* MYCSP_08885: peptidase [K07260; EC 3.4.17.14]
